Toll and Imd signaling pathway - Ursus americanus (American black bear)
KEGG pathway uar04624
Organism: Ursus americanus (American black bear) (Eukaryotes > Animals > Mammals > Carnivora)
The steps and any description are KEGG's general ones. This genome's genes are matched to them by orthology.
Class: Organismal Systems > Immune system

[Interactions and regulation (reference wiring, genes placed by orthology)]
  IRAK4 binds MYD88.
  NFKBIA binds REL.
  FBXW11/BTRC activates NFKBIA by ubiquitination.
  DUOX1/DUOX2/123775598 [DUOX] activates Hydrogen peroxide.
  MAP3K4 activates MAP2K3 by phosphorylation.
  MAP2K3 activates MAPK13 group (MAPK13, MAPK14, MAPK12, MAPK11) by phosphorylation.
  MAPK13 group activates ATF2 by phosphorylation.
  UBE2D1/UBE2D3/UBE2D2 binds UBE2V1/UBE2V2 and BIRC2/123792498 [BIRC2_3].
  UBE2V1/UBE2V2 binds UBE2N/123782950 [UBE2N]/123793127 [UBE2N].
  BIRC2/123792498 [BIRC2_3] binds UBE2N/123782950 [UBE2N]/123793127 [UBE2N].
  BIRC2/123792498 [BIRC2_3] binds CASP8 (ubiquitination).
  CASP8 binds FADD.
  MAP3K7 activates MAP2K7 by phosphorylation.
  MAP3K7 binds TAB2.
  MAP2K7 activates MAPK10/MAPK9/MAPK8 by phosphorylation.
  IKBKB activates NFKB1 by phosphorylation.
  FAF1 inhibits NFKB1.

[Genes]
  PGLYRP1 (123778736): peptidoglycan recognition protein [K01446]
  PGLYRP2 (123779914): peptidoglycan recognition protein [K01446]
  123787765: peptidoglycan recognition protein [K01446]
  PGLYRP3 (123787766): peptidoglycan recognition protein [K01446]
  FADD (123778464): FAS-associated death domain protein [K02373]
  NFKB1 (123788912): nuclear factor NF-kappa-B p105 subunit isoform X1 [K02580]
  FBXW11 (123788591): F-box/WD repeat-containing protein 11 isoform X1 [K03362]
  BTRC (123795885): F-box/WD repeat-containing protein 1A isoform X1 [K03362]
  CASP8 (123798200): caspase-8 isoform X1 [K04398; EC 3.4.22.61]
  TAB2 (123797428): TGF-beta-activated kinase 1 and MAP3K7-binding protein 2 [K04404]
  MAP3K7 (123798551): mitogen-activated protein kinase kinase kinase 7 isoform X1 [K04427; EC 2.7.11.25]
  MAP3K4 (123797538): mitogen-activated protein kinase kinase kinase 4 isoform X1 [K04428; EC 2.7.11.25]
  MAP2K7 (123777544): dual specificity mitogen-activated protein kinase kinase 7 isoform X1 [K04431; EC 2.7.12.2]
  MAP2K3 (123779716): dual specificity mitogen-activated protein kinase kinase 3 [K04432; EC 2.7.12.2]
  MAPK10 (123788054): mitogen-activated protein kinase 10 isoform X1 [K04440; EC 2.7.11.24]
  MAPK9 (123790496): mitogen-activated protein kinase 9 isoform X1 [K04440; EC 2.7.11.24]
  MAPK8 (123800287): mitogen-activated protein kinase 8 isoform X1 [K04440; EC 2.7.11.24]
  MAPK13 (123776209): mitogen-activated protein kinase 13 [K04441; EC 2.7.11.24]
  MAPK14 (123776212): mitogen-activated protein kinase 14 isoform X1 [K04441; EC 2.7.11.24]
  MAPK12 (123803776): mitogen-activated protein kinase 12 [K04441; EC 2.7.11.24]
  MAPK11 (123803793): mitogen-activated protein kinase 11 [K04441; EC 2.7.11.24]
  JUN (123795376): transcription factor AP-1 [K04448]
  ATF2 (123794100): cyclic AMP-dependent transcription factor ATF-2 isoform X1 [K04450]
  MYD88 (123792836): myeloid differentiation primary response protein MyD88 [K04729]
  IRAK4 (123794834): interleukin-1 receptor-associated kinase 4 isoform X1 [K04733; EC 2.7.11.1]
  NFKBIA (123793902): NF-kappa-B inhibitor alpha [K04734]
  UBE2D1 (123782893): ubiquitin-conjugating enzyme E2 D1 isoform X1 [K06689; EC 2.3.2.23]
  UBE2D3 (123788945): ubiquitin-conjugating enzyme E2 D3 isoform X1 [K06689; EC 2.3.2.23]
  UBE2D2 (123790293): ubiquitin-conjugating enzyme E2 D2 isoform X1 [K06689; EC 2.3.2.23]
  IKBKB (123780295): inhibitor of nuclear factor kappa-B kinase subunit beta isoform X1 [K07209; EC 2.7.11.10]
  REL (123785956): proto-oncogene c-Rel isoform X1 [K09254]
  ANK2 (123793343): ankyrin-2 [K09255]
  UBE2N (123780938): ubiquitin-conjugating enzyme E2 N [K10580; EC 2.3.2.23]
  123782950: ubiquitin-conjugating enzyme E2 N-like [K10580; EC 2.3.2.23]
  123793127: ubiquitin-conjugating enzyme E2 N-like [K10580; EC 2.3.2.23]
  UBE2V1 (123775922): ubiquitin-conjugating enzyme E2 variant 1 isoform X1 [K10704]
  UBE2V2 (123786742): ubiquitin-conjugating enzyme E2 variant 2 [K10704]
  123775598: LOW QUALITY PROTEIN: dual oxidase 1-like [K13411; EC 1.6.3.1, 1.11.1.-]
  DUOX1 (123801946): LOW QUALITY PROTEIN: dual oxidase 1 [K13411; EC 1.6.3.1, 1.11.1.-]
  DUOX2 (123801956): dual oxidase 2 [K13411; EC 1.6.3.1, 1.11.1.-]
  123792498: baculoviral IAP repeat-containing protein 2/3 [K16060]
  BIRC2 (123792499): baculoviral IAP repeat-containing protein 2 [K16060]
  FAF1 (123793710): FAS-associated factor 1 [K20703]
